External stimuli response > light > UV-A/blue light > phototropin-mediated photoperception > regulator kinase (BLUS)
Brassica rapa, MapMan bin assignment (PLAZA 5.0)

Identifier: 26.1.2.2.2
Parent bin: External stimuli response > light > UV-A/blue light > phototropin-mediated photoperception

Genes assigned to this bin (1):
- BraA08t33110Z
